Organism: Eragrostis curvula
Source: MapMan bin assignment (PLAZA 5.0)

Genes assigned to this bin (1):
- EJB05_48399

MapMan bin: Photosynthesis > photorespiration > aminotransferase activities > serine-glyoxylate transaminase
Identifier: 1.3.3.2
Parent bin: Photosynthesis > photorespiration > aminotransferase activities
